Organism: Deinobacterium chartae. Proteins placed by automatic annotation (unreviewed entries).

Sub-pathway: N-formimidoyl-L-glutamate from L-histidine
Step 1 of 3: histidine ammonia-lyase (EC 4.3.1.3). Genes: hutH (HNR42_001729, A0A841I028)
  L-histidine = trans-urocanate + NH4(+) [RHEA:21232]
Step 2 of 3: urocanate hydratase (EC 4.2.1.49). Genes: hutU (HNR42_001732, A0A841HY38)
  4-imidazolone-5-propanoate = trans-urocanate + H2O [RHEA:13101]
Step 3 of 3: imidazolonepropionase (EC 3.5.2.7). Genes: hutI (HNR42_001730, A0A841I310)
  4-imidazolone-5-propanoate + H2O = N-formimidoyl-L-glutamate [RHEA:23660]

Pathway: L-histidine degradation into L-glutamate (amino-acid degradation) in Deinobacterium chartae.
